Purine nucleoside salvage in Streptococcus chosunensis

Class: Purine metabolism. Proteins placed by automatic annotation (unreviewed entries).

Member: purine-nucleoside phosphorylase (EC 2.4.2.1). Genes: D7D54_03135 (A0A3B0BL42)
  a purine 2'-deoxy-D-ribonucleoside + phosphate = a purine nucleobase + 2-deoxy-alpha-D-ribose 1-phosphate [RHEA:36431]
